Organism: Aquiluna borgnonia. Proteins placed by automatic annotation (unreviewed entries).

Sub-pathway: L-glutamate 5-semialdehyde from L-glutamate
Step 1 of 2: glutamate 5-kinase (EC 2.7.2.11). Genes: proB (HRU87_02910, A0A7D4UJW8)
  L-glutamate + ATP = L-glutamyl 5-phosphate + ADP [RHEA:14877]
Step 2 of 2: glutamate-5-semialdehyde dehydrogenase (EC 1.2.1.41). Genes: proA (HRU87_02915, A0A7D4UI80)
  L-glutamate 5-semialdehyde + phosphate + NADP(+) = L-glutamyl 5-phosphate + NADPH + H(+) [RHEA:19541]

Sub-pathway: L-proline from L-glutamate 5-semialdehyde
Step 1 of 1: pyrroline-5-carboxylate reductase (EC 1.5.1.2). Genes: proC (HRU87_06415, A0A7D4QNP1)
  L-proline + NAD(+) = (S)-1-pyrroline-5-carboxylate + NADH + 2 H(+) [RHEA:14105]
  L-proline + NADP(+) = (S)-1-pyrroline-5-carboxylate + NADPH + 2 H(+) [RHEA:14109]

Pathway: L-proline biosynthesis (amino-acid biosynthesis) in Aquiluna borgnonia.
